Ubiquitin mediated proteolysis - Hibiscus syriacus (Rose-of-Sharon)
KEGG pathway hsyr04120
Organism: Hibiscus syriacus (Rose-of-Sharon) (Eukaryotes > Plants > Eudicots > Mallow family)
Genes are placed on KEGG's reference pathway by orthology. The organism may not use every step.
Class: Genetic Information Processing > Folding, sorting and degradation

Protein ubiquitination plays an important role in eukaryotic cellular processes. It mainly functions as a signal for 26S proteasome dependent protein degradation. The addition of ubiquitin to proteins being degraded is performed by a reaction cascade consisting of three enzymes, named E1 (ubiquitin activating enzyme), E2 (ubiquitin conjugating enzyme), and E3 (ubiquitin ligase). Each E3 has specificity to its substrate, or proteins to be targeted by ubiquitination. Many E3s are discovered in eukaryotes and they are classified into four types: HECT type, U-box type, single RING-finger type, and multi-subunit RING-finger type. Multi-subunit RING-finger E3s are exemplified by cullin-Rbx E3s and APC/C. They consist of a RING-finger-containing subunit (RBX1 or RBX2) that functions to bind E2s, a scaffold-like cullin molecule, adaptor proteins, and a target recognizing subunit that binds substrates.

Genes
  120113464: LOW QUALITY PROTEIN: ubiquitin-activating enzyme E1 1-like [K03178; EC 6.2.1.45]
  120113754: E3 ubiquitin-protein ligase SINAT2-like [K04506; EC 2.3.2.27]
  120113964: anaphase-promoting complex subunit 13-like [K12456]
  120114385: protein FIZZY-RELATED 2-like [K03364]
  120114516: E3 ubiquitin-protein ligase RZFP34-like [K10144; EC 2.3.2.27]
  120114829: RING-box protein 1a [K03868; EC 2.3.2.32]
  120115300: ubiquitin-conjugating enzyme E2 7-like [K10575; EC 2.3.2.23]
  120115669: E3 ubiquitin-protein ligase SINAT2-like isoform X1 [K04506; EC 2.3.2.27]
  120115707: anaphase-promoting complex subunit 7-like isoform X1 [K03354]
  120116229: ubiquitin-activating enzyme E1 1-like isoform X1 [K03178; EC 6.2.1.45]
  120117493: anaphase-promoting complex subunit 11-like [K03358]
  120117652: ubiquitin-conjugating enzyme E2-17 kDa [K06689; EC 2.3.2.23]
  120117847: cell division cycle protein 27 homolog B-like isoform X1 [K03350]
  120118473: E3 ubiquitin-protein ligase DIS1-like [K04506; EC 2.3.2.27]
  120118904: ubiquitin-conjugating enzyme E2 7-like [K10575; EC 2.3.2.23]
  120118938: SKP1-like protein 1B [K03094]
  120118956: anaphase-promoting complex subunit 10-like isoform X1 [K03357]
  120118962: NEDD8-conjugating enzyme Ubc12-like [K10579; EC 2.3.2.34]
  120119224: E3 ubiquitin-protein ligase MIEL1-like [K10144; EC 2.3.2.27]
  120119401: cullin-4-like [K10609]
  120119435: ubiquitin B/C [K08770]
  120119907: ubiquitin-conjugating enzyme E2 32-like [K10578; EC 2.3.2.23]
  120120474: E3 ubiquitin-protein ligase CHIP-like [K09561; EC 2.3.2.27]
  120120582: ubiquitin-conjugating enzyme E2 19-like [K06688; EC 2.3.2.23]
  120120700: ubiquitin-conjugating enzyme E2-17 kDa-like [K06689; EC 2.3.2.23]
  120121254: ubiquitin-conjugating enzyme E2 34-like [K04554; EC 2.3.2.23]
  120121608: SKP1-like protein 1B [K03094]
  120121985: ubiquitin-conjugating enzyme E2 2-like isoform X1 [K10573; EC 2.3.2.23]
  120122301: polyubiquitin [K08770]
  120122619: SKP1-like protein 1B [K03094]
  120123267: LOW QUALITY PROTEIN: polyubiquitin-like [K08770]
  120123843: putative ubiquitin-conjugating enzyme E2 38 [K10581; EC 2.3.2.24]
  120124346: polyubiquitin-like [K08770]
  120125141: ubiquitin-conjugating enzyme E2 2-like isoform X1 [K10573; EC 2.3.2.23]
  120126201: SKP1-like protein 1B [K03094]
  120126460: probable ubiquitin-conjugating enzyme E2 16 [K10688; EC 2.3.2.23, 2.3.2.25]
  120126555: E3 ubiquitin-protein ligase UPL1-like isoform X1 [K10592; EC 2.3.2.26]
  120126581: ubiquitin B/C [K08770]
  120126904: probable ubiquitin-conjugating enzyme E2 16 [K10688; EC 2.3.2.23, 2.3.2.25]
  120127374: ubiquitin-40S ribosomal protein S27a-like [K02977]
  120127413: E3 ubiquitin-protein ligase SINAT3 [K04506; EC 2.3.2.27]
  120127443: cullin-1 [K03347]
  120127595: ubiquitin-conjugating enzyme E2 27-like [K04649; EC 2.3.2.23]
  120127596: SUMO-activating enzyme subunit 1B-1-like isoform X1 [K10684; EC 6.2.1.45]
  120128077: SKP1-like protein 1B [K03094]
  120129373: light-mediated development protein DET1-like [K10571]
  120130378: constitutive photomorphogenesis protein 10-like [K20217; EC 2.3.2.23]
  120130636: probable ubiquitin-conjugating enzyme E2 16 [K10688; EC 2.3.2.23, 2.3.2.25]
  120131175: cullin-3A-like [K03869]
  120132411: SUMO-conjugating enzyme SCE1-like [K10577]
  120132472: ubiquitin-conjugating enzyme E2-17 kDa [K06689; EC 2.3.2.23]
  120132578: ubiquitin-conjugating enzyme E2 10-like [K06689; EC 2.3.2.23]
  120132602: ubiquitin-conjugating enzyme E2 5-like [K10576; EC 2.3.2.23]
  120132706: NEDD8-conjugating enzyme Ubc12-like [K10579; EC 2.3.2.34]
  120133013: ubiquitin-40S ribosomal protein S27a-like [K02977]
  120133164: cullin-1-like isoform X1 [K03347]
  120133642: ubiquitin-conjugating enzyme E2 2-like [K10573; EC 2.3.2.23]
  120133769: SKP1-like protein 14 [K03094]
  120134003: ubiquitin-conjugating enzyme E2 19-like [K06688; EC 2.3.2.23]
  120134164: SKP1-like protein 1A [K03094]
  120134278: polyubiquitin-like [K08770]
  120134456: NEDD8-conjugating enzyme Ubc12-like [K10579; EC 2.3.2.34]
  120134922: pre-mRNA-processing factor 19 homolog 1-like isoform X1 [K10599; EC 2.3.2.27]
  120135003: ubiquitin-conjugating enzyme E2 10-like [K06689; EC 2.3.2.23]
  120135006: ubiquitin-conjugating enzyme E2-17 kDa-like [K06689; EC 2.3.2.23]
  120135023: ubiquitin-conjugating enzyme E2 7-like [K10575; EC 2.3.2.23]
  120135217: protein FIZZY-RELATED 2-like [K03364]
  120135363: ubiquitin-40S ribosomal protein S27a-like [K02977]
  120135454: E3 ubiquitin-protein ligase SINAT2-like [K04506; EC 2.3.2.27]
  120135587: ubiquitin-conjugating enzyme E2-23 kDa-like [K10576; EC 2.3.2.23]
  120135655: ubiquitin B/C [K08770]
  120135744: ubiquitin-conjugating enzyme E2-17 kDa [K06689; EC 2.3.2.23]
  120135756: ubiquitin-conjugating enzyme E2 4-like [K10576; EC 2.3.2.23]
  120136433: ubiquitin-40S ribosomal protein S27a-like [K02977]
  120137067: anaphase-promoting complex subunit 4-like [K03351]
  120137523: ubiquitin-conjugating enzyme E2 34-like [K04554; EC 2.3.2.23]
  120137721: SUMO-conjugating enzyme SCE1-like [K10577]
  120138969: NEDD8-conjugating enzyme Ubc12-like [K10579; EC 2.3.2.34]
  120139132: E3 ubiquitin-protein ligase SINA-like 10 [K04506; EC 2.3.2.27]
  120139155: E3 ubiquitin-protein ligase SINA-like 10 [K04506; EC 2.3.2.27]
  120139275: ubiquitin-conjugating enzyme E2-17 kDa-like [K06689; EC 2.3.2.23]
  120139330: SUMO-conjugating enzyme SCE1-like [K10577]
  120140268: probable ubiquitin conjugation factor E4 [K10597; EC 2.3.2.27]
  120140405: ubiquitin-60S ribosomal protein L40-like [K02927]
  120140446: ubiquitin-conjugating enzyme E2 4-like [K10576; EC 2.3.2.23]
  120140467: ubiquitin-conjugating enzyme E2 10 [K06689; EC 2.3.2.23]
  120140503: cell division cycle 20.2, cofactor of APC complex-like [K03363]
  120140571: NEDD8-conjugating enzyme Ubc12-like [K10579; EC 2.3.2.34]
  120140660: ubiquitin-conjugating enzyme E2-17 kDa [K06689; EC 2.3.2.23]
  120141248: E3 ubiquitin-protein ligase SINAT5-like [K04506; EC 2.3.2.27]
  120141258: ubiquitin-40S ribosomal protein S27a [K02977]
  120141991: ubiquitin-conjugating enzyme E2 7 [K10575; EC 2.3.2.23]
  120143072: E3 ubiquitin-protein ligase RZFP34-like [K10144; EC 2.3.2.27]
  120143310: elongin-C-like [K03872]
  120143373: LOW QUALITY PROTEIN: protein DAMAGED DNA-BINDING 2 [K10140]
  120143621: SKP1-like protein 1A [K03094]
  120143971: ubiquitin-conjugating enzyme E2 36-like [K10580; EC 2.3.2.23]
  120144606: uncharacterized protein LOC120144606 [K03873]
  120144649: ubiquitin-conjugating enzyme E2 20-like [K06688; EC 2.3.2.23]
  120144654: ubiquitin-activating enzyme E1 1-like [K03178; EC 6.2.1.45]
  120144781: NEDD8-conjugating enzyme Ubc12-like [K10579; EC 2.3.2.34]
  120145443: SKP1-like protein 1A [K03094]
  120146650: ubiquitin [K02927]
  120148134: ubiquitin-conjugating enzyme E2 7-like [K10575; EC 2.3.2.23]
  120148150: ubiquitin-activating enzyme E1 2-like [K03178; EC 6.2.1.45]
  120148269: probable ubiquitin-conjugating enzyme E2 26 isoform X1 [K10581; EC 2.3.2.24]
  120149435: LOW QUALITY PROTEIN: DNA damage-binding protein 1a-like [K10610]
  120149682: SKP1-like protein 14 [K03094]
  120149883: RING-box protein 1a-like [K03868; EC 2.3.2.32]
  120150267: ubiquitin-conjugating enzyme E2 7-like isoform X1 [K10575; EC 2.3.2.23]
  120150437: ubiquitin-activating enzyme E1 1-like isoform X1 [K03178; EC 6.2.1.45]
  120150753: probable ubiquitin-conjugating enzyme E2 23 [K10581; EC 2.3.2.24]
  120151573: SUMO-activating enzyme subunit 2-like [K10685; EC 6.2.1.45]
  120151623: ubiquitin-conjugating enzyme E2 22-like [K10583; EC 2.3.2.23]
  120151857: E3 ubiquitin-protein ligase COP1-like [K10143; EC 2.3.2.27]
  120151936: polyubiquitin isoform X1 [K08770]
  120152081: cullin-1-like [K03347]
  120152271: NEDD8-conjugating enzyme Ubc12-like [K10579; EC 2.3.2.34]
  120152319: probable ubiquitin-conjugating enzyme E2 16 isoform X1 [K10688; EC 2.3.2.23, 2.3.2.25]
  120152452: peptidyl-prolyl cis-trans isomerase CYP65 [K10598; EC 5.2.1.8]
  120153095: NEDD8-conjugating enzyme Ubc12-like [K10579; EC 2.3.2.34]
  120153413: E3 ubiquitin-protein ligase SINAT3-like [K04506; EC 2.3.2.27]
  120153469: cullin-1-like [K03347]
  120154017: E3 ubiquitin-protein ligase SINAT2-like [K04506; EC 2.3.2.27]
  120154547: E3 ubiquitin-protein ligase DIS1 [K04506; EC 2.3.2.27]
  120154696: ubiquitin-conjugating enzyme E2 36-like [K10580; EC 2.3.2.23]
  120155171: ubiquitin-conjugating enzyme E2 28-like [K06689; EC 2.3.2.23]
  120155225: protein FIZZY-RELATED 2-like [K03364]
  120155284: E3 ubiquitin-protein ligase SINAT2 [K04506; EC 2.3.2.27]
  120155515: ERAD-associated E3 ubiquitin-protein ligase HRD1B-like [K10601; EC 2.3.2.27]
  120155708: E3 ubiquitin-protein ligase MIEL1-like [K10144; EC 2.3.2.27]
  120155732: ubiquitin-conjugating enzyme E2 32-like [K10578; EC 2.3.2.23]
  120155809: F-box protein SKP2A-like [K03875]
  120155994: cell division cycle 20.2, cofactor of APC complex-like [K03363]
  120156114: E3 ubiquitin-protein ligase DIS1-like [K04506; EC 2.3.2.27]
  120156235: ubiquitin-conjugating enzyme E2 E1-like [K10575; EC 2.3.2.23]
  120156236: ubiquitin-conjugating enzyme E2-20 kDa-like [K10575; EC 2.3.2.23]
  120156370: LOW QUALITY PROTEIN: protein FIZZY-RELATED 3-like [K03364]
  120156451: cullin-3A-like [K03869]
  120156527: ubiquitin-conjugating enzyme E2 2-like isoform X1 [K10573; EC 2.3.2.23]
  120156568: polyubiquitin-like [K08770]
  120156633: RING-box protein 1a-like [K03868; EC 2.3.2.32]
  120156767: SUMO-conjugating enzyme SCE1-like [K10577]
  120156794: probable ubiquitin-conjugating enzyme E2 18 [K10688; EC 2.3.2.23, 2.3.2.25]
  120157059: anaphase-promoting complex subunit 7-like [K03354]
  120157493: E3 ubiquitin-protein ligase DIS1-like [K04506; EC 2.3.2.27]
  120157688: E3 ubiquitin-protein ligase UPL2-like [K10592; EC 2.3.2.26]
  120157751: probable ubiquitin-conjugating enzyme E2 C [K06688; EC 2.3.2.23]
  120158540: WD repeat-containing protein RUP2-like [K10143; EC 2.3.2.27]
  120158618: ubiquitin-conjugating enzyme E2-17 kDa-like [K06689; EC 2.3.2.23]
  120158880: ubiquitin-conjugating enzyme E2 2 isoform X1 [K10573; EC 2.3.2.23]
  120159122: cullin-1-like [K03347]
  120159161: ubiquitin B/C [K08770]
  120159231: probable ubiquitin-conjugating enzyme E2 26 [K10581; EC 2.3.2.24]
  120159279: uncharacterized protein LOC120159279 [K03873]
  120159849: ubiquitin-60S ribosomal protein L40-like [K02927]
  120160005: ubiquitin-conjugating enzyme E2 7-like [K10575; EC 2.3.2.23]
  120160108: ubiquitin-60S ribosomal protein L40 [K02927]
  120160224: LOW QUALITY PROTEIN: E3 ubiquitin-protein ligase UPL1-like [K10592; EC 2.3.2.26]
  120160534: ubiquitin B/C [K08770]
  120160730: anaphase-promoting complex subunit 6-like [K03353]
  120160861: probable ubiquitin-conjugating enzyme E2 18 [K10688; EC 2.3.2.23, 2.3.2.25]
  120161861: elongin-C-like [K03872]
  120161881: probable E3 ubiquitin-protein ligase RZFP34 [K10144; EC 2.3.2.27]
  120162006: polyubiquitin-like [K08770]
  120162349: anaphase-promoting complex subunit 11-like [K03358]
  120162392: polyubiquitin isoform X1 [K08770]
  120162420: ubiquitin-conjugating enzyme E2 13-like [K10575; EC 2.3.2.23]
  120163070: ubiquitin-conjugating enzyme E2 2-like [K10573; EC 2.3.2.23]
  120163221: ubiquitin-conjugating enzyme E2 2-like [K10573; EC 2.3.2.23]
  120163432: ubiquitin-conjugating enzyme E2 35 [K10580; EC 2.3.2.23]
  120163545: ubiquitin-conjugating enzyme E2 5-like [K10576; EC 2.3.2.23]
  120163635: ubiquitin-conjugating enzyme E2 7-like [K10575; EC 2.3.2.23]
  120163817: ubiquitin-conjugating enzyme E2 36-like [K10580; EC 2.3.2.23]
  120164052: pre-mRNA-processing factor 19 homolog 1-like isoform X1 [K10599; EC 2.3.2.27]
  120164669: probable E3 ubiquitin-protein ligase RZFP34 [K10144; EC 2.3.2.27]
  120164762: anaphase-promoting complex subunit 11 [K03358]
  120165112: ubiquitin-60S ribosomal protein L40 [K02927]
  120165417: ubiquitin-like [K02927]
  120166613: cell division cycle protein 27 homolog B-like [K03350]
  120166800: ubiquitin-conjugating enzyme E2-17 kDa-like [K06689; EC 2.3.2.23]
  120167034: ubiquitin-conjugating enzyme E2 4-like [K10576; EC 2.3.2.23]
  120167129: anaphase-promoting complex subunit 8-like [K03355]
  120167838: RING-box protein 1a-like isoform X1 [K03868; EC 2.3.2.32]
  120167988: elongin-C-like [K03872]
  120168268: SUMO-conjugating enzyme SCE1-like [K10577]
  120169210: ubiquitin-conjugating enzyme E2 36-like [K10580; EC 2.3.2.23]
  120169620: ubiquitin-conjugating enzyme E2 34-like [K04554; EC 2.3.2.23]
  120169707: SUMO-conjugating enzyme SCE1 [K10577]
  120169905: ubiquitin-40S ribosomal protein S27a-like [K02977]
  120169965: cullin-4-like [K10609]
  120170355: ERAD-associated E3 ubiquitin-protein ligase HRD1B-like [K10601; EC 2.3.2.27]
  120170869: cullin-4-like [K10609]
  120170975: cullin-3A [K03869]
  120171301: putative ubiquitin-conjugating enzyme E2 38 [K10581; EC 2.3.2.24]
  120171771: NEDD8-conjugating enzyme Ubc12-like [K10579; EC 2.3.2.34]
  120171788: SUMO-conjugating enzyme SCE1-like isoform X1 [K10577]
  120172344: E3 ubiquitin-protein ligase MIEL1-like [K10144; EC 2.3.2.27]
  120172426: ubiquitin-conjugating enzyme E2-17 kDa-like [K06689; EC 2.3.2.23]
  120172751: SKP1-like protein 1B [K03094]
  120172955: cullin-4-like [K10609]
  120172957: SUMO-activating enzyme subunit 2-like [K10685; EC 6.2.1.45]
  120173834: protein FIZZY-RELATED 2-like [K03364]
  120173884: E3 ubiquitin-protein ligase CHIP-like [K09561; EC 2.3.2.27]
  120174113: SKP1-like protein 14 [K03094]
  120174285: ubiquitin-conjugating enzyme E2 27-like [K04649; EC 2.3.2.23]
  120174287: cell division cycle 20.2, cofactor of APC complex-like [K03363]
  120174375: ubiquitin-conjugating enzyme E2-17 kDa-like [K06689; EC 2.3.2.23]
  120174432: LOW QUALITY PROTEIN: cell division cycle protein 27 homolog B-like [K03350]
  120174684: cullin-3A-like [K03869]
  120174697: E3 ubiquitin-protein ligase DIS1-like isoform X1 [K04506; EC 2.3.2.27]
  120174797: anaphase-promoting complex subunit 2-like isoform X1 [K03349]
  120175153: ubiquitin-conjugating enzyme E2 32-like isoform X1 [K10578; EC 2.3.2.23]
  120175254: NEDD8-activating enzyme E1 catalytic subunit-like [K10686; EC 6.2.1.64]
  120175364: putative ubiquitin-conjugating enzyme E2 38 [K10581; EC 2.3.2.24]
  120176445: protein FIZZY-RELATED 3-like [K03364]
  120176997: SKP1-like protein 1A isoform X1 [K03094]
  120177032: SKP1-like protein 1B [K03094]
  120177599: SKP1-like protein 14 [K03094]
  120178060: SKP1-like protein 1A [K03094]
  120178105: SUMO-activating enzyme subunit 2-like isoform X1 [K10685; EC 6.2.1.45]
  120178724: ubiquitin-conjugating enzyme E2 35 [K10580; EC 2.3.2.23]
  120179007: ubiquitin-conjugating enzyme E2 22-like [K10583; EC 2.3.2.23]
  120179261: ubiquitin-conjugating enzyme E2 28-like [K06689; EC 2.3.2.23]
  120179273: ubiquitin-conjugating enzyme E2 19-like [K06688; EC 2.3.2.23]
  120179310: SKP1-like protein 1B [K03094]
  120179326: ubiquitin-conjugating enzyme E2 19-like [K06688; EC 2.3.2.23]
  120179428: probable E3 ubiquitin-protein ligase RZFP34 isoform X1 [K10144; EC 2.3.2.27]
  120179587: SUMO-conjugating enzyme UBC9-like [K10577]
  120179670: ubiquitin-conjugating enzyme E2 34-like [K04554; EC 2.3.2.23]
  120179762: RING-box protein 1a-like [K03868; EC 2.3.2.32]
  120179867: ubiquitin-conjugating enzyme E2-17 kDa-like [K06689; EC 2.3.2.23]
  120180532: E3 ubiquitin-protein ligase DIS1-like [K04506; EC 2.3.2.27]
  120180541: ubiquitin-conjugating enzyme E2 30-like [K06689; EC 2.3.2.23]
  120180694: E3 ubiquitin-protein ligase UPL2-like isoform X1 [K10592; EC 2.3.2.26]
  120180872: ubiquitin-60S ribosomal protein L40-like [K02927]
  120181014: ubiquitin-60S ribosomal protein L40 [K02927]
  120181140: ubiquitin-conjugating enzyme E2 2-like isoform X1 [K10573; EC 2.3.2.23]
  120181766: ubiquitin-60S ribosomal protein L40 [K02927]
  120181974: cullin-1-like [K03347]
  120182538: ubiquitin B/C [K08770]
  120182720: ubiquitin-conjugating enzyme E2 13-like [K10575; EC 2.3.2.23]
  120182995: anaphase-promoting complex subunit 13-like [K12456]
  120183442: E3 ubiquitin-protein ligase COP1-like [K10143; EC 2.3.2.27]
  120183793: probable ubiquitin-conjugating enzyme E2 16 [K10688; EC 2.3.2.23, 2.3.2.25]
  120183988: ubiquitin-conjugating enzyme E2 22-like [K10583; EC 2.3.2.23]
  120185207: cullin-3A-like [K03869]
  120185438: anaphase-promoting complex subunit 13-like [K12456]
  120185917: ubiquitin-conjugating enzyme E2 10 [K06689; EC 2.3.2.23]
  120186027: ubiquitin-conjugating enzyme E2 4-like [K10576; EC 2.3.2.23]
  120186033: ubiquitin-conjugating enzyme E2-17 kDa [K06689; EC 2.3.2.23]
  120186144: E3 ubiquitin-protein ligase DIS1-like [K04506; EC 2.3.2.27]
  120186402: E3 ubiquitin-protein ligase CHIP-like [K09561; EC 2.3.2.27]
  120186669: ubiquitin-conjugating enzyme E2 28 isoform X1 [K06689; EC 2.3.2.23]
  120186885: ubiquitin-conjugating enzyme E2-17 kDa-like [K06689; EC 2.3.2.23]
  120187035: SUMO-activating enzyme subunit 2-like [K10685; EC 6.2.1.45]
  120187061: LOW QUALITY PROTEIN: cell division cycle 20.5, cofactor of APC complex-like [K03363]
  120187296: ubiquitin-conjugating enzyme E2 27-like [K04649; EC 2.3.2.23]
  120187326: ubiquitin-conjugating enzyme E2 2-like isoform X1 [K10573; EC 2.3.2.23]
  120187990: putative E3 ubiquitin-protein ligase SINAT1 [K04506; EC 2.3.2.27]
  120188337: light-mediated development protein DET1-like [K10571]
  120188553: ubiquitin-40S ribosomal protein S27a [K02977]
  120188760: E3 ubiquitin-protein ligase MIEL1 [K10144; EC 2.3.2.27]
  120189300: ERAD-associated E3 ubiquitin-protein ligase HRD1A-like isoform X1 [K10601; EC 2.3.2.27]
  120189422: ubiquitin B/C [K08770]
  120189462: E3 ubiquitin-protein ligase MIEL1-like [K10144; EC 2.3.2.27]
  120189552: LOW QUALITY PROTEIN: anaphase-promoting complex subunit 7-like [K03354]
  120190467: E3 ubiquitin-protein ligase CHIP-like [K09561; EC 2.3.2.27]
  120190777: anaphase-promoting complex subunit 4-like [K03351]
  120190963: WD repeat-containing protein ATCSA-1-like [K10570]
  120191384: WD repeat-containing protein ATCSA-1-like [K10570]
  120191415: SUMO-conjugating enzyme SCE1-like [K10577]
  120191537: ubiquitin-conjugating enzyme E2 32-like isoform X1 [K10578; EC 2.3.2.23]
  120191679: E3 ubiquitin-protein ligase UPL6-like isoform X1 [K10589; EC 2.3.2.26]
  120191703: NEDD8-activating enzyme E1 catalytic subunit-like [K10686; EC 6.2.1.64]
  120191989: ubiquitin-conjugating enzyme E2-23 kDa-like [K10576; EC 2.3.2.23]
  120192174: ubiquitin-conjugating enzyme E2 10-like [K06689; EC 2.3.2.23]
  120193336: ubiquitin-conjugating enzyme E2 2-like isoform X1 [K10573; EC 2.3.2.23]
  120193390: RING-box protein 1a-like [K03868; EC 2.3.2.32]
  120193499: ubiquitin-conjugating enzyme E2 27-like [K04649; EC 2.3.2.23]
  120193773: SUMO-activating enzyme subunit 1B-1-like [K10684; EC 6.2.1.45]
  120194987: SUMO-conjugating enzyme UBC9-like [K10577]
  120195286: probable ubiquitin-conjugating enzyme E2 18 [K10688; EC 2.3.2.23, 2.3.2.25]
  120195487: constitutive photomorphogenesis protein 10-like [K20217; EC 2.3.2.23]
  120195819: cell division cycle protein 27 homolog B-like [K03350]
  120196231: SKP1-like protein 14 [K03094]
  120196482: NEDD8-conjugating enzyme Ubc12-like isoform X1 [K10579; EC 2.3.2.34]
  120196622: ubiquitin-conjugating enzyme E2 10 isoform X1 [K06689; EC 2.3.2.23]
  120196732: SKP1-like protein 1B [K03094]
  120196733: ubiquitin-conjugating enzyme E2-17 kDa-like [K06689; EC 2.3.2.23]
  120196735: E3 ubiquitin-protein ligase COP1-like isoform X1 [K10143; EC 2.3.2.27]
  120196757: E3 ubiquitin-protein ligase SINA-like 10 [K04506; EC 2.3.2.27]
  120196801: anaphase-promoting complex subunit 5-like isoform X1 [K03352]
  120196834: SUMO-conjugating enzyme SCE1-like [K10577]
  120198396: ubiquitin-conjugating enzyme 15-like isoform X1 [K10688; EC 2.3.2.23, 2.3.2.25]
  120198583: SKP1-like protein 14 [K03094]
  120198585: ubiquitin B/C [K08770]
  120198795: E4 SUMO-protein ligase PIAL2 isoform X1 [K04706; EC 2.3.2.-]
  120200039: NEDD8-conjugating enzyme Ubc12-like [K10579; EC 2.3.2.34]
  120200115: ubiquitin-conjugating enzyme E2-17 kDa-like [K06689; EC 2.3.2.23]
  120200119: E3 ubiquitin-protein ligase SINAT5-like [K04506; EC 2.3.2.27]
  120200176: ubiquitin-conjugating enzyme E2 4-like [K10576; EC 2.3.2.23]
  120200177: ubiquitin-conjugating enzyme E2-17 kDa [K06689; EC 2.3.2.23]
  120200331: E3 ubiquitin-protein ligase SINAT2-like [K04506; EC 2.3.2.27]
  120200392: light-mediated development protein DET1-like [K10571]
  120200410: ubiquitin-conjugating enzyme E2-17 kDa-like [K06689; EC 2.3.2.23]
  120200480: ubiquitin-conjugating enzyme E2-17 kDa-like [K06689; EC 2.3.2.23]
  120200527: anaphase-promoting complex subunit 5-like [K03352]
  120200613: anaphase-promoting complex subunit 1-like [K03348]
  120201067: E3 ubiquitin-protein ligase SINAT5-like [K04506; EC 2.3.2.27]
  120201133: ubiquitin-conjugating enzyme E2 36-like isoform X1 [K10580; EC 2.3.2.23]
  120201217: E3 ubiquitin-protein ligase MIEL1-like isoform X1 [K10144; EC 2.3.2.27]
  120201272: anaphase-promoting complex subunit 2-like [K03349]
  120201772: E3 ubiquitin-protein ligase MIEL1-like isoform X1 [K10144; EC 2.3.2.27]
  120201829: ubiquitin-conjugating enzyme E2 32-like [K10578; EC 2.3.2.23]
  120202876: ubiquitin-like [K02927]
  120202920: ubiquitin-conjugating enzyme E2 22-like [K10583; EC 2.3.2.23]
  120203081: LOW QUALITY PROTEIN: cell division cycle 20.2, cofactor of APC complex-like [K03363]
  120203310: probable ubiquitin conjugation factor E4 [K10597; EC 2.3.2.27]
  120203318: cullin-3A-like [K03869]
  120203440: E3 ubiquitin-protein ligase UPL3-like [K10590; EC 2.3.2.26]
  120203442: E3 ubiquitin-protein ligase UPL3-like [K10590; EC 2.3.2.26]
  120203446: ubiquitin-conjugating enzyme E2 5B-like [K06689; EC 2.3.2.23]
  120203450: SKP1-like protein 1A [K03094]
  120203580: LOW QUALITY PROTEIN: ubiquitin-conjugating enzyme E2 32-like [K10578; EC 2.3.2.23]
  120203614: ubiquitin-conjugating enzyme E2 5 [K10576; EC 2.3.2.23]
  120204230: polyubiquitin [K08770]
  120204283: E3 ubiquitin-protein ligase COP1-like [K10143; EC 2.3.2.27]
  120204507: E3 ubiquitin-protein ligase SINAT3-like [K04506; EC 2.3.2.27]
  120204565: ubiquitin-conjugating enzyme E2-23 kDa-like isoform X1 [K10576; EC 2.3.2.23]
  120204586: WD repeat-containing protein RUP2-like [K10143; EC 2.3.2.27]
  120204637: ubiquitin-conjugating enzyme E2 10-like [K06689; EC 2.3.2.23]
  120204929: ubiquitin-conjugating enzyme E2 19 [K06688; EC 2.3.2.23]
  120205428: E3 ubiquitin-protein ligase MIEL1-like [K10144; EC 2.3.2.27]
  120205592: E3 ubiquitin-protein ligase SINAT3-like isoform X1 [K04506; EC 2.3.2.27]
  120205852: ubiquitin-40S ribosomal protein S27a-like [K02977]
  120205929: probable ubiquitin-conjugating enzyme E2 33 [K04554; EC 2.3.2.23]
  120206175: F-box protein SKP2A-like [K03875]
  120206194: ubiquitin-40S ribosomal protein S27a-like [K02977]
  120206275: ubiquitin-activating enzyme E1 1-like [K03178; EC 6.2.1.45]
  120206278: E3 ubiquitin-protein ligase RZFP34-like [K10144; EC 2.3.2.27]
  120206430: ubiquitin-conjugating enzyme E2-17 kDa-like [K06689; EC 2.3.2.23]
  120206667: E3 ubiquitin-protein ligase SINAT5-like [K04506; EC 2.3.2.27]
  120206674: ubiquitin-conjugating enzyme E2-17 kDa-like [K06689; EC 2.3.2.23]
  120206811: NEDD8-conjugating enzyme Ubc12 [K10579; EC 2.3.2.34]
  120207024: ubiquitin-conjugating enzyme E2 5-like [K10576; EC 2.3.2.23]
  120207089: ubiquitin-conjugating enzyme E2-17 kDa [K06689; EC 2.3.2.23]
  120207185: E3 ubiquitin-protein ligase SINAT3-like isoform X1 [K04506; EC 2.3.2.27]
  120207533: LOW QUALITY PROTEIN: E3 ubiquitin-protein ligase UPL7-like [K10588; EC 2.3.2.26]
  120207765: anaphase-promoting complex subunit 8-like [K03355]
  120207908: LOW QUALITY PROTEIN: polyubiquitin-like [K08770]
  120207986: E3 ubiquitin-protein ligase DIS1-like isoform X1 [K04506; EC 2.3.2.27]
  120208589: ubiquitin-conjugating enzyme E2 2-like [K10573; EC 2.3.2.23]
  120209413: ubiquitin-conjugating enzyme E2-17 kDa [K06689; EC 2.3.2.23]
  120209535: cullin-1 [K03347]
  120209594: polyubiquitin [K08770]
  120209820: LOW QUALITY PROTEIN: E3 ubiquitin-protein ligase UPL4-like [K10590; EC 2.3.2.26]
  120209823: E3 ubiquitin-protein ligase RZFP34-like [K10144; EC 2.3.2.27]
  120210100: ubiquitin-conjugating enzyme E2 27-like [K04649; EC 2.3.2.23]
  120210305: ubiquitin-conjugating enzyme E2 34-like [K04554; EC 2.3.2.23]
  120210354: cullin-4-like [K10609]
  120210485: probable ubiquitin-conjugating enzyme E2 24 [K10581; EC 2.3.2.24]
  120210549: anaphase-promoting complex subunit 4-like isoform X1 [K03351]
  120210575: ubiquitin-60S ribosomal protein L40 [K02927]
  120211395: ubiquitin-conjugating enzyme E2 10-like [K06689; EC 2.3.2.23]
  120211400: SKP1-like protein 1A [K03094]
  120211639: E3 ubiquitin-protein ligase UPL4-like isoform X1 [K10590; EC 2.3.2.26]
  120211863: RING-box protein 1a-like [K03868; EC 2.3.2.32]
  120212095: E3 ubiquitin-protein ligase SINA-like 10 [K04506; EC 2.3.2.27]
  120212820: SUMO-conjugating enzyme SCE1-like [K10577]
  120213024: ubiquitin-conjugating enzyme E2 32-like isoform X1 [K10578; EC 2.3.2.23]
  120213132: E3 ubiquitin-protein ligase SINAT2-like [K04506; EC 2.3.2.27]
  120213310: protein FIZZY-RELATED 3-like [K03364]
  120213675: putative ubiquitin-conjugating enzyme E2 38 [K10581; EC 2.3.2.24]
  120213807: ubiquitin-conjugating enzyme E2 5B-like [K06689; EC 2.3.2.23]
  120214012: WD repeat-containing protein RUP2-like [K10143; EC 2.3.2.27]
  120214244: ubiquitin-conjugating enzyme E2 5B-like [K06689; EC 2.3.2.23]
  120216015: ubiquitin-conjugating enzyme E2 2-like isoform X1 [K10573; EC 2.3.2.23]
  120216262: SKP1-like protein 1B [K03094]
  120216326: E3 ubiquitin-protein ligase FANCL-like isoform X1 [K10606; EC 2.3.2.27]
  120216706: SKP1-like protein 1A [K03094]
  120217616: polyubiquitin isoform X1 [K08770]
  120218555: F-box protein SKP2A-like [K03875]
  120218694: RING-box protein 1a-like [K03868; EC 2.3.2.32]
  120218826: cell division cycle protein 27 homolog B-like [K03350]
  120219171: E3 ubiquitin-protein ligase DIS1-like [K04506; EC 2.3.2.27]
  120219188: LOW QUALITY PROTEIN: probable ubiquitin-conjugating enzyme E2 C [K06688; EC 2.3.2.23]
  120219445: ubiquitin-conjugating enzyme E2 35-like [K10580; EC 2.3.2.23]

Related pathways
  Proteasome
